Organism: Moorella mulderi DSM 14980. Proteins placed by automatic annotation (unreviewed entries).

Sub-pathway: S-adenosyl-L-methionine from L-methionine
Step 1 of 1: methionine adenosyltransferase (EC 2.5.1.6). Genes: metK (MOMUL_11420, A0A151AY98)
  L-methionine + ATP + H2O = S-adenosyl-L-methionine + phosphate + diphosphate [RHEA:21080]

Pathway: S-adenosyl-L-methionine biosynthesis (amino-acid biosynthesis) in Moorella mulderi DSM 14980.
